Pyridoxal 5'-phosphate biosynthesis in Cerasibacillus terrae

Class: Cofactor biosynthesis. Proteins placed by automatic annotation (unreviewed entries).

Member: pyridoxal 5'-phosphate synthase (glutamine hydrolyzing) (EC 4.3.3.6). Genes: pdxS (FHP05_11375, A0A5C8NRF2)
  aldehydo-D-ribose 5-phosphate + D-glyceraldehyde 3-phosphate + L-glutamine = pyridoxal 5'-phosphate + L-glutamate + phosphate + 3 H2O + H(+) [RHEA:31507]
